Glycine and Serine Metabolism in Photobacterium kishitanii ATCC BAA 1194
Subsystem of EMBL GEMs Photobacterium kishitanii ATCC BAA 1194, a genome-scale metabolic model of Photobacterium kishitanii ATCC BAA 1194. It holds 10 reactions and 12 genes.
The model file names no subsystems; reactions are grouped by the subsystem or pathway that their identifiers have in BiGG, VMH, KEGG or MetaCyc, so a group may be only a fragment of its pathway.

1. Alanine glyoxylate aminotransferase  irreversible, EC 2.6.1.44
   L-Alanine + Glyoxylate <-> Glycine + Pyruvate  (cytosol)
   Genes: WP_045044542.1

2. Glycine hydroxymethyltransferase, reversible, EC 2.1.2.1
   L-Serine + 5,6,7,8-Tetrahydrofolate <-> Glycine + H2O + 5,10-Methylenetetrahydrofolate  (cytosol)
   Genes: WP_045042694.1

3. Glycine C-acetyltransferase, EC 2.3.1.37
   Acetyl-CoA + Glycine <-> L-2-Amino-3-oxobutanoate + CoA  (cytosol)
   Genes: PPBDW_RS09080 [WP_036794973_1]

4. Glycerate kinase, EC 2.7.1.31
   ATP + (R)-Glycerate -> D-Glycerate 2-phosphate + ADP + H+  (cytosol)
   Genes: WP_045044924.1

5. Phosphoglycerate dehydrogenase, EC 1.1.1.95
   3-Phospho-D-glycerate + NAD+ -> 3-Phosphohydroxypyruvate + H+ + NADH  (cytosol)
   Genes: WP_045045424.1

6. Phosphoserine transaminase, EC 2.6.1.52
   3-Phosphohydroxypyruvate + L-Glutamate -> 2-Oxoglutarate + O-Phospho-L-serine  (cytosol)
   Genes: WP_045044355.1

7. Phosphoserine phosphatase (L-serine), EC 3.1.3.3
   H2O + O-Phospho-L-serine -> Phosphate + L-Serine  (cytosol)
   Genes: WP_045041498.1 or WP_045042288.1

8. L-serine deaminase, EC 4.3.1.19
   L-Serine -> Ammonium + Pyruvate  (cytosol)
   Genes: PPBDW_RS10140 [WP_036795258_1] or WP_045043574.1

9. Phospho-L-serine phosphatase (periplasmic), EC 3.1.3.3
   H2O + O-Phospho-L-serine -> Phosphate + L-Serine  (periplasm)
   Genes: WP_045042484.1

10. L-threonine dehydrogenase, EC 1.1.1.103
   NAD+ + L-Threonine -> L-2-Amino-3-oxobutanoate + H+ + NADH  (cytosol)
   Genes: tdh [WP_036794972_1]